Riboflavin biosynthesis in Shewanella mangrovi

Class: Cofactor biosynthesis. Proteins placed by automatic annotation (unreviewed entries).

Sub-pathway: 2-hydroxy-3-oxobutyl phosphate from D-ribulose 5-phosphate
Step 1 of 1: 3,4-dihydroxy-2-butanone-4-phosphate synthase (EC 4.1.99.12). Genes: ribB (HR45_18455, A0A094J9X7), ribB (HR45_09480, A0A094JHY2)
  D-ribulose 5-phosphate = (2S)-2-hydroxy-3-oxobutyl phosphate + formate + H(+) [RHEA:18457]

Sub-pathway: 5-amino-6-(D-ribitylamino)uracil from GTP
Step 1 of 4: GTP cyclohydrolase II (EC 3.5.4.25). Genes: ribA (HR45_05815, A0A094JDN6)
  GTP + 4 H2O = 2,5-diamino-6-hydroxy-4-(5-phosphoribosylamino)-pyrimidine + formate + 2 phosphate + 3 H(+) [RHEA:23704]
Step 2 of 4: diaminohydroxyphosphoribosylaminopyrimidine deaminase (EC 3.5.4.26); 5-amino-6-(5-phosphoribosylamino)uracil reductase (EC 1.1.1.193). Genes: HR45_18445 (A0A094J802)
  2,5-diamino-6-hydroxy-4-(5-phosphoribosylamino)-pyrimidine + H2O + H(+) = 5-amino-6-(5-phospho-D-ribosylamino)uracil + NH4(+) [RHEA:21868]
  5-amino-6-(5-phospho-D-ribitylamino)uracil + NADP(+) = 5-amino-6-(5-phospho-D-ribosylamino)uracil + NADPH + H(+) [RHEA:17845]

Sub-pathway: riboflavin from 2-hydroxy-3-oxobutyl phosphate and 5-amino-6-(D-ribitylamino)uracil
Step 1 of 2: 6,7-dimethyl-8-ribityllumazine synthase (EC 2.5.1.78). Genes: ribH (HR45_18460, A0A094LLQ3)
  (2S)-2-hydroxy-3-oxobutyl phosphate + 5-amino-6-(D-ribitylamino)uracil = 6,7-dimethyl-8-(1-D-ribityl)lumazine + phosphate + 2 H2O + H(+) [RHEA:26152]
